Guanine degradation in Sistotremastrum niveocremeum HHB9708

Class: Purine metabolism. Proteins placed by automatic annotation (unreviewed entries).

Sub-pathway: xanthine from guanine
Step 1 of 1: guanine deaminase (EC 3.5.4.3). Genes: SISNIDRAFT_487836 (A0A164S4E0)
  guanine + H2O + H(+) = xanthine + NH4(+) [RHEA:14665]
